L-histidine biosynthesis in Mizugakiibacter sediminis

Class: Amino-acid biosynthesis. Proteins placed by automatic annotation (unreviewed entries).

Sub-pathway: L-histidine from 5-phospho-alpha-D-ribose 1-diphosphate
Step 1 of 9: ATP phosphoribosyltransferase (EC 2.4.2.17). Genes: hisG (MBSD_n2790, A0A0K8QRD4)
  1-(5-phospho-beta-D-ribosyl)-ATP + diphosphate = 5-phospho-alpha-D-ribose 1-diphosphate + ATP [RHEA:18473]
Step 3 of 9: phosphoribosyl-AMP cyclohydrolase (EC 3.5.4.19); phosphoribosyl-ATP diphosphatase (EC 3.6.1.31). Genes: hisI (MBSD_n2797, A0A0K8QRE6)
  1-(5-phospho-beta-D-ribosyl)-5'-AMP + H2O = 1-(5-phospho-beta-D-ribosyl)-5-[(5-phospho-beta-D-ribosylamino)methylideneamino]imidazole-4-carboxamide [RHEA:20049]
  1-(5-phospho-beta-D-ribosyl)-ATP + H2O = 1-(5-phospho-beta-D-ribosyl)-5'-AMP + diphosphate + H(+) [RHEA:22828]
Step 4 of 9: 1-(5-phosphoribosyl)-5-[(5-phosphoribosylamino)methylideneamino]imidazole-4-carboxamide isomerase (EC 5.3.1.16). Genes: hisA (MBSD_n2795, A0A0K8QRD9)
  1-(5-phospho-beta-D-ribosyl)-5-[(5-phospho-beta-D-ribosylamino)methylideneamino]imidazole-4-carboxamide = 5-[(5-phospho-1-deoxy-D-ribulos-1-ylimino)methylamino]-1-(5-phospho-beta-D-ribosyl)imidazole-4-carboxamide [RHEA:15469]
Step 5 of 9: imidazole glycerol-phosphate synthase (EC 4.3.2.10). Genes: hisF (MBSD_n2796, A0A0K8QRA0)
  5-[(5-phospho-1-deoxy-D-ribulos-1-ylimino)methylamino]-1-(5-phospho-beta-D-ribosyl)imidazole-4-carboxamide + L-glutamine = D-erythro-1-(imidazol-4-yl)glycerol 3-phosphate + 5-amino-1-(5-phospho-beta-D-ribosyl)imidazole-4-carboxamide + L-glutamate + H(+) [RHEA:24793]
Step 5 of 9: imidazole glycerol-phosphate synthase (EC 4.3.2.10); glutaminase (EC 3.5.1.2). Genes: hisH (MBSD_n2794, A0A0K8QSX0)
  5-[(5-phospho-1-deoxy-D-ribulos-1-ylimino)methylamino]-1-(5-phospho-beta-D-ribosyl)imidazole-4-carboxamide + L-glutamine = D-erythro-1-(imidazol-4-yl)glycerol 3-phosphate + 5-amino-1-(5-phospho-beta-D-ribosyl)imidazole-4-carboxamide + L-glutamate + H(+) [RHEA:24793]
  L-glutamine + H2O = L-glutamate + NH4(+) [RHEA:15889]
Step 6 of 9: imidazoleglycerol-phosphate dehydratase (EC 4.2.1.19); histidinol-phosphatase (EC 3.1.3.15). Genes: hisB (MBSD_n2793, A0A0K8QS38)
  D-erythro-1-(imidazol-4-yl)glycerol 3-phosphate = 3-(imidazol-4-yl)-2-oxopropyl phosphate + H2O [RHEA:11040]
  L-histidinol phosphate + H2O = L-histidinol + phosphate [RHEA:14465]
Step 7 of 9: histidinol-phosphate transaminase (EC 2.6.1.9). Genes: hisC (MBSD_n2792, A0A0K8QRE0), hisC (MBSD_n2303, A0A0K8QRG2)
  L-histidinol phosphate + 2-oxoglutarate = 3-(imidazol-4-yl)-2-oxopropyl phosphate + L-glutamate [RHEA:23744]
Step 9 of 9: histidinol dehydrogenase (EC 1.1.1.23). Genes: hisD (MBSD_n2791, A0A0K8QR96)
  L-histidinol + 2 NAD(+) + H2O = L-histidine + 2 NADH + 3 H(+) [RHEA:20641]
